# Insulin resistance - Hyaena hyaena (striped hyena)
KEGG pathway hhv04931
Organism: Hyaena hyaena (striped hyena) (Eukaryotes > Animals > Mammals > Carnivora)
The steps and any description are KEGG's general ones. This genome's genes are matched to them by orthology.
Class: Human Diseases > Endocrine and metabolic disease

Interactions and regulation (reference wiring, genes placed by orthology)
  Key: -> activation, -| inhibition, => induced expression, =| repressed expression, --- binding, -+- dissociation, ..> indirect effect, -/- lost interaction, ... state change.
  PTPN1 group (PTPN1, PTPN11, PTPRF, 120242567 [PTPN11]) -| INSR
  PTPN1 group -| IRS1 (dephosphorylation)
  INSR -> IRS1 (phosphorylation)
  IRS1 -> PIK3CB group (PIK3CB, PIK3CD, PIK3CA, PIK3R1, PIK3R2, 120247089 [PIK3R1_2_3])
  PIK3CB group -> PRKCZ
  INS -> RPS6KA6 group (RPS6KA6, RPS6KA1, RPS6KA3, RPS6KA2) (indirect effect)
  INS -> INSR
  RPS6KA6 group -> PPP1CA group (PPP1CA, PPP1CB, PPP1CC, PPP1R3B, PPP1R3C, PPP1R3D, PPP1R3E, PPP1R3A) (phosphorylation)
  PPP1CA group -> GYS2/GYS1 (dephosphorylation)
  GYS2/GYS1 -> Starch
  PRKCB -| INSR (phosphorylation)
  MTOR -> RPS6KB2/RPS6KB1 (phosphorylation)
  RPS6KB2/RPS6KB1 -| IRS1 (phosphorylation)
  GSK3B -| GYS2/GYS1 (phosphorylation)
  TRIB3 -| AKT3/AKT2/AKT1
  PRKAA2 group (PRKAA2, PRKAA1, PRKAB2, PRKAB1, PRKAG1, PRKAG2, PRKAG3, 120224384 [PRKAB]) -| ACACB (phosphorylation)
  Malonyl-CoA -| CPT1B
  N-Acylsphingosine -> PRKCQ/PRKCB/PRKCD; PTPA
  PRKCQ/PRKCB/PRKCD -| IRS1 (phosphorylation)
  PTPA -| AKT3/AKT2/AKT1 (dephosphorylation)
  INS -> NR1H3/NR1H2; SREBF1 (indirect effect)
  INSR -> IRS2 (phosphorylation)
  IRS1 -> PIK3CB group
  IRS2 -> PIK3CB group
  NR1H3/NR1H2 -> SREBF1 (indirect effect)
  SREBF1 => ACACB
  PPP1CA group -| PYGB/PYGM/PYGL (dephosphorylation, indirect effect)
  PYGB/PYGM/PYGL -> D-Glucose (indirect effect)
  D-Fructose ..> PPARGC1B
  D-Fructose -> MLXIP/MLXIPL/MLX (indirect effect)
  PPARGC1B -> SREBF1; MLXIP/MLXIPL/MLX
  MLXIP/MLXIPL/MLX => ACACB
  D-Glucose ..> PTPA
  PTPA -> MLXIP/MLXIPL/MLX (dephosphorylation)
  PPARGC1A -> PPARA
  PPARA -> TRIB3
  FOXO1 => PCK1/PCK2; G6PC3/G6PC1/G6PC2
  G6PC3/G6PC1/G6PC2 -> D-Glucose (indirect effect)
  PCK1/PCK2 -> D-Glucose (indirect effect)
  Malonyl-CoA -| CPT1A
  Diacylglycerol -> PRKCE; IKBKB
  PRKCE -> MAPK8/MAPK10/MAPK9
  PRKCE -| INSR (phosphorylation)
  MAPK8/MAPK10/MAPK9 -| IRS2 (phosphorylation)
  INSR -> OGT (phosphorylation)
  IRS1 -> PIK3CB group (phosphorylation)
  PIK3CB group -> Phosphatidylinositol-3,4,5-trisphosphate
  Phosphatidylinositol-3,4,5-trisphosphate -> PDPK1
  PDPK1 -> AKT3/AKT2/AKT1 (phosphorylation)
  AKT3/AKT2/AKT1 -> NOS3 (phosphorylation)
  AKT3/AKT2/AKT1 -| GSK3B; FOXO1 (phosphorylation)
  NOS3 -> Nitric oxide
  GYS2/GYS1 glycosylates OGT
  GYS2/GYS1 -> (Gal)3 (GlcNAc)4 (Man)3
  OGT -| IRS1; PIK3CB group; PDPK1; AKT3/AKT2/AKT1 (glycosylation)
  OGT glycosylates NOS3, GSK3B, NR1H3/NR1H2 and MLXIP/MLXIPL/MLX
  PTEN -| Phosphatidylinositol-3,4,5-trisphosphate (dephosphorylation)
  OGA -| OGT (indirect effect)
  IL6 -> STAT3 (indirect effect)
  STAT3 => SOCS3
  SOCS3 -| IRS1 (indirect effect)
  Nitric oxide -| IRS1
  TNF -> TNFRSF1A
  TNFRSF1A -> MAPK8/MAPK10/MAPK9; IKBKB (indirect effect)
  IKBKB phosphorylates NFKBIA
  IKBKB -| IRS1 (phosphorylation)
  NFKBIA -+- NFKB1/RELA
  NFKB1/RELA -> NOS3 (indirect effect)
  NFKB1/RELA => IL6; TNF
  NOS3 -> Nitric oxide (indirect effect)
  MAPK8/MAPK10/MAPK9 -| IRS1 (phosphorylation)
  SOCS3 ..> SREBF1
  SOCS3 -| IRS1; IRS2
  SREBF1 -| IRS2 (indirect effect)
  IKBKB -| IRS2 (phosphorylation)
  OGT glycosylates CRTC2 and FOXO1
  CRTC2 -> CREB1 group (CREB1, CREB3, CREB3L4, CREB3L1, CREB3L2, CREB3L3, CREB5)
  CREB1 group -> PPARGC1A (indirect effect)
  PPARGC1A -> OGT

Genes
  PYGB (120226241): glycogen phosphorylase [K00688; EC 2.4.1.1]
  PYGM (120240194): glycogen phosphorylase [K00688; EC 2.4.1.1]
  PYGL (120247980): glycogen phosphorylase [K00688; EC 2.4.1.1]
  GYS2 (120236006): glycogen synthase [K00693; EC 2.4.1.11]
  GYS1 (120242839): glycogen synthase [K00693; EC 2.4.1.11]
  120219777: LOW QUALITY PROTEIN: glutamine--fructose-6-phosphate aminotransferase [isomerizing] 2-like [K00820; EC 2.6.1.16]
  GFPT1 (120236631): glutamine--fructose-6-phosphate aminotransferase [isomerizing] 1 [K00820; EC 2.6.1.16]
  GFPT2 (120245696): glutamine--fructose-6-phosphate aminotransferase [isomerizing] 2 [K00820; EC 2.6.1.16]
  PIK3CB (120220979): phosphatidylinositol 4,5-bisphosphate 3-kinase catalytic subunit beta isoform [K00922; EC 2.7.1.153]
  PIK3CD (120233608): phosphatidylinositol 4,5-bisphosphate 3-kinase catalytic subunit delta isoform isoform X1 [K00922; EC 2.7.1.153]
  PIK3CA (120246696): phosphatidylinositol 4,5-bisphosphate 3-kinase catalytic subunit alpha isoform [K00922; EC 2.7.1.153]
  G6PC3 (120222887): glucose-6-phosphatase 3 [K01084; EC 3.1.3.9]
  G6PC1 (120226088): glucose-6-phosphatase [K01084; EC 3.1.3.9]
  G6PC2 (120242838): glucose-6-phosphatase 2 isoform X1 [K01084; EC 3.1.3.9]
  PTEN (120235953): phosphatidylinositol 3,4,5-trisphosphate 3-phosphatase and dual-specificity protein phosphatase PTEN [K01110; EC 3.1.3.16, 3.1.3.48, 3.1.3.67]
  PCK1 (120234850): phosphoenolpyruvate carboxykinase, cytosolic [GTP] [K01596; EC 4.1.1.32]
  PCK2 (120247034): phosphoenolpyruvate carboxykinase [GTP], mitochondrial isoform X1 [K01596; EC 4.1.1.32]
  ACACB (120237339): acetyl-CoA carboxylase / biotin carboxylase 2 [K01946; EC 6.4.1.2, 6.3.4.14, 2.1.3.15]
  NFKB1 (120222817): nuclear factor NF-kappa-B p105 subunit isoform X1 [K02580]
  PIK3R1 (120219997): phosphatidylinositol 3-kinase regulatory subunit alpha isoform X1 [K02649]
  PIK3R2 (120239233): phosphatidylinositol 3-kinase regulatory subunit beta [K02649]
  120247089: phosphoinositide-3-kinase regulatory subunit alpha/beta/delta [K02649]
  GSK3B (120242922): glycogen synthase kinase-3 beta isoform X1 [K03083; EC 2.7.11.26]
  TNF (120221913): tumor necrosis factor [K03156]
  TNFRSF1A (120221151): tumor necrosis factor receptor superfamily member 1A isoform X1 [K03158]
  RPS6KA6 (120225127): ribosomal protein S6 kinase alpha-6 [K04373; EC 2.7.11.1]
  RPS6KA1 (120231219): ribosomal protein S6 kinase alpha-1 isoform X1 [K04373; EC 2.7.11.1]
  RPS6KA3 (120241964): ribosomal protein S6 kinase alpha-3 isoform X1 [K04373; EC 2.7.11.1]
  RPS6KA2 (120248702): LOW QUALITY PROTEIN: ribosomal protein S6 kinase alpha-2 [K04373; EC 2.7.11.1]
  MAPK8 (120232781): mitogen-activated protein kinase 8 isoform X1 [K04440; EC 2.7.11.24]
  MAPK10 (120244180): mitogen-activated protein kinase 10 isoform X1 [K04440; EC 2.7.11.24]
  MAPK9 (120245677): mitogen-activated protein kinase 9 isoform X1 [K04440; EC 2.7.11.24]
  AKT3 (120235277): RAC-gamma serine/threonine-protein kinase [K04456; EC 2.7.11.1]
  AKT2 (120244696): RAC-beta serine/threonine-protein kinase [K04456; EC 2.7.11.1]
  AKT1 (120247774): RAC-alpha serine/threonine-protein kinase [K04456; EC 2.7.11.1]
  INS (120226896): insulin [K04526]
  INSR (120244875): insulin receptor isoform X1 [K04527; EC 2.7.10.1]
  RPS6KB2 (120233932): ribosomal protein S6 kinase beta-2 isoform X1 [K04688; EC 2.7.11.1]
  RPS6KB1 (120241926): ribosomal protein S6 kinase beta-1 isoform X1 [K04688; EC 2.7.11.1]
  STAT3 (120248434): signal transducer and activator of transcription 3 isoform X1 [K04692]
  SOCS3 (120228297): suppressor of cytokine signaling 3 [K04696]
  NFKBIA (120248609): NF-kappa-B inhibitor alpha [K04734]
  RELA (120240185): transcription factor p65 [K04735]
  IL6 (120236228): interleukin-6 isoform X1 [K05405]
  PTPRF (120236044): receptor-type tyrosine-protein phosphatase F [K05695; EC 3.1.3.48]
  PTPN1 (120230421): tyrosine-protein phosphatase non-receptor type 1 [K05696; EC 3.1.3.48]
  CREB1 (120220409): cyclic AMP-responsive element-binding protein 1 isoform X1 [K05870]
  PRKCD (120239415): protein kinase C delta type [K06068; EC 2.7.11.13]
  CD36 (120245416): platelet glycoprotein 4 [K06259]
  PPP1CA (120233909): serine/threonine-protein phosphatase PP1-alpha catalytic subunit [K06269; EC 3.1.3.16]
  PPP1CB (120235890): serine/threonine-protein phosphatase PP1-beta catalytic subunit isoform X1 [K06269; EC 3.1.3.16]
  PPP1CC (120239251): serine/threonine-protein phosphatase PP1-gamma catalytic subunit [K06269; EC 3.1.3.16]
  PDPK1 (120241500): 3-phosphoinositide-dependent protein kinase 1 [K06276; EC 2.7.11.1]
  IRS2 (120228369): insulin receptor substrate 2 [K07187]
  PPP1R3B (120222949): protein phosphatase 1 regulatory subunit 3A/B/C/D/E [K07189]
  PPP1R3C (120230559): protein phosphatase 1 regulatory subunit 3A/B/C/D/E [K07189]
  PPP1R3D (120234943): protein phosphatase 1 regulatory subunit 3A/B/C/D/E [K07189]
  PPP1R3E (120240493): protein phosphatase 1 regulatory subunit 3A/B/C/D/E [K07189]
  PPP1R3A (120244006): protein phosphatase 1 regulatory subunit 3A/B/C/D/E [K07189]
  SLC2A4 (120231407): MFS transporter, SP family, solute carrier family 2 (facilitated glucose transporter), member 4 [K07191]
  SREBF1 (120228797): sterol regulatory element-binding transcription factor 1 [K07197]
  PRKAA2 (120236224): 5'-AMP-activated protein kinase catalytic subunit alpha-2 [K07198; EC 2.7.11.31]
  PRKAA1 (120239782): 5'-AMP-activated protein kinase catalytic subunit alpha-1 isoform X1 [K07198; EC 2.7.11.31]
  120224384: LOW QUALITY PROTEIN: 5'-AMP-activated protein kinase subunit beta-1-like [K07199]
  PRKAB2 (120225881): 5'-AMP-activated protein kinase subunit beta-2 isoform X1 [K07199]
  PRKAB1 (120242646): 5'-AMP-activated protein kinase subunit beta-1 [K07199]
  PRKAG1 (120223005): 5'-AMP-activated protein kinase subunit gamma-1 isoform X1 [K07200]
  PRKAG2 (120230933): 5'-AMP-activated protein kinase subunit gamma-2 isoform X1 [K07200]
  PRKAG3 (120232431): 5'-AMP-activated protein kinase subunit gamma-3 isoform X1 [K07200]
  FOXO1 (120234298): forkhead box protein O1 [K07201]
  PPARGC1A (120241129): alpha peroxisome proliferator-activated receptor gamma coactivator 1-alpha [K07202]
  MTOR (120233604): serine/threonine-protein kinase mTOR [K07203; EC 2.7.11.1]
  IKBKB (120233999): inhibitor of nuclear factor kappa-B kinase subunit beta [K07209; EC 2.7.11.10]
  PTPN11 (120236974): tyrosine-protein phosphatase non-receptor type 11 isoform X1 [K07293; EC 3.1.3.48]
  120242567: tyrosine-protein phosphatase non-receptor type 11 [K07293; EC 3.1.3.48]
  PPARA (120233859): peroxisome proliferator-activated receptor alpha [K07294]
  SLC2A1 (120236080): solute carrier family 2, facilitated glucose transporter member 1 [K07299]
  SLC2A2 (120234618): MFS transporter, SP family, solute carrier family 2 (facilitated glucose transporter), member 2 [K07593]
  NR1H2 (120243060): oxysterols receptor LXR-beta [K08535]
  NR1H3 (120228478): oxysterols receptor LXR-alpha isoform X1 [K08536]
  SLC27A4 (120230154): solute carrier family 27 (fatty acid transporter), member 1/4 [K08745; EC 6.2.1.-]
  SLC27A1 (120239166): solute carrier family 27 (fatty acid transporter), member 1/4 [K08745; EC 6.2.1.-]
  SLC27A2 (120235030): solute carrier family 27 (fatty acid transporter), member 2 [K08746; EC 6.2.1.-, 6.2.1.3]
  SLC27A5 (120227093): solute carrier family 27 (fatty acid transporter), member 5 [K08748; EC 6.2.1.7]
  SLC27A6 (120234737): solute carrier family 27 (fatty acid transporter), member 6 [K08749]
  CPT1A (120233896): carnitine O-palmitoyltransferase 1, liver isoform [K08765; EC 2.3.1.21]
  SLC27A3 (120221530): solute carrier family 27 (fatty acid transporter), member 3 [K08772; EC 6.2.1.-]
  CREB5 (120230339): cyclic AMP-responsive element-binding protein 5 isoform X1 [K09047]
  CREB3 (120221289): cyclic AMP-responsive element-binding protein 3 isoform X1 [K09048]
  CREB3L4 (120221513): cyclic AMP-responsive element-binding protein 3-like protein 4 isoform X1 [K09048]
  CREB3L1 (120228497): cyclic AMP-responsive element-binding protein 3-like protein 1 [K09048]
  CREB3L2 (120232978): cyclic AMP-responsive element-binding protein 3-like protein 2 [K09048]
  CREB3L3 (120242085): cyclic AMP-responsive element-binding protein 3-like protein 3 [K09048]
  MLXIP (120232952): MAX-like protein X [K09113]
  MLXIPL (120239323): MAX-like protein X [K09113]
  MLX (120248445): MAX-like protein X [K09113]
  OGT (120246039): UDP-N-acetylglucosamine--peptide N-acetylglucosaminyltransferase 110 kDa subunit isoform X1 [K09667; EC 2.4.1.255]
  AGT (120237807): angiotensinogen [K09821]
  NOS3 (120230927): nitric oxide synthase, endothelial isoform X1 [K13242; EC 1.14.13.39]
  OGA (120239568): protein O-GlcNAcase / histone acetyltransferase [K15719; EC 3.2.1.169, 2.3.1.48]
  IRS1 (120249142): insulin receptor substrate 1 [K16172]
  CRTC2 (120221507): CREB-regulated transcription coactivator 2 [K16333]
  PTPA (120230142): serine/threonine-protein phosphatase 2A activator [K17605]
  TBC1D4 (120236971): TBC1 domain family member 4 [K17902]
  PPARGC1B (120236597): peroxisome proliferator-activated receptor gamma coactivator 1-beta [K17962]
  PRKCE (120224286): novel protein kinase C epsilon type [K18050; EC 2.7.11.13]
  PRKCQ (120237192): protein kinase C theta type [K18052; EC 2.7.11.13]
  PRKCZ (120242512): protein kinase C zeta type [K18952; EC 2.7.11.13]
  TRIB3 (120235437): tribbles homolog 3 [K19518]
  CPT1B (120234612): carnitine O-palmitoyltransferase 1, muscle isoform [K19523; EC 2.3.1.21]
  PRKCB (120233260): protein kinase C beta type isoform X1 [K19662; EC 2.7.11.13]
